Fusarium venenatum A3/5 draft: iJB1325 (CBS 513.88) transferred, no curation (MGuo-Lab/Fvenenatum-GEM), a genome-scale metabolic model of Fusarium venenatum: subsystems with one or two reactions
The model file names no subsystems; reactions are grouped by the subsystem or pathway that their identifiers have in BiGG, VMH, KEGG or MetaCyc, so a group may be only a fragment of its pathway.

Pentose phosphate pathway
- FAD (extracellular) + beta-D-Glucose (extracellular) ⇌ FADH2 (extracellular) + D-Glucono-1,5-lactone (extracellular) in the extracellular. Glucose dehydrogenase (EC 1.1.5.9), no gene assigned.